Citrulline biosynthesis

Organism: Arabidopsis halleri
Source: Plant Reactome R-AHA-1119495; GO: L-citrulline biosynthetic process (GO:0019240)

Inferred computationally, by protein orthology, from the curated rice pathway; names of forms and residue numbers follow that pathway's proteins.

Part of: Amino acid biosynthesis

Steps in order:

1. Glutaminase
L-Gln + H2O → L-Glu + NH3
Location: cytosol
Catalysed by: glutaminase, glutaminase activity (EC 3.5.1.2)
Where:
  L-Gln = L-glutamine zwitterion
  L-Glu = L-glutamate(1-)
  glutaminase = any of Homologues of LOC_Os02g47850, Homologues of LOC_Os06g15420
  Homologues of LOC_Os02g47850 = any of g28196, g21556
  Homologues of LOC_Os06g15420 = any of g10488, g07466
Leads to: step 2

2. glutamate 5-kinase
L-Glu + ATP → L-glutamate-5-phosphate + ADP
Location: cytosol
Catalysed by: Homologues of Glutamate 5-kinase/Glutamate-5-semialdehyde dehydrogenase (LOC_OS05G38150), glutamate 5-kinase activity (EC 2.7.2.11)
Where:
  L-glutamate-5-phosphate = L-gamma-glutamyl phosphate
  Homologues of Glutamate 5-kinase/Glutamate-5-semialdehyde dehydrogenase (LOC_OS05G38150) = any of g12547, g11592
Leads to: step 3

3. glutamate-5-semialdehyde dehydrogenase
L-glutamate-5-phosphate + NADPH + H+ → L-Glu5S + Pi + NADP+
Location: cytosol
Catalysed by: Homologues of Glutamate 5-kinase/Glutamate-5-semialdehyde dehydrogenase (LOC_OS05G38150), glutamate-5-semialdehyde dehydrogenase (NADP+) activity (EC 1.2.1.41)
Where:
  L-Glu5S = L-glutamic 5-semialdehyde zwitterion
Leads to: step 5
Leads on, in another pathway, to: ornithine aminotransferase (in Proline biosynthesis V (from arginine))

4. arginase
L-Arg + H2O → L-Orn + Urea
Location: cytosol
Catalysed by: Homologues of arginase (LOC_Os04g01590), arginase activity (EC 3.5.3.1)
Where:
  L-Arg = L-argininium(1+)
  L-Orn = L-ornithinium(1+)
  Homologues of arginase (LOC_Os04g01590) = any of g25668, g27386
Leads to: step 5
Leads on, in another pathway, to: ornithine aminotransferase (in Proline biosynthesis V (from arginine))

5. ornithine aminotransferase (L-glutamate-5-semialdehyde to L-ornithine)
L-Glu + L-Glu5S → L-Orn + 2OG
Location: cytosol
Where:
  2OG = 2-oxoglutarate(2-)

Members (8): g07466, g10488, g11592, g12547, g21556, g25668, g27386, g28196